Pathway: Galactose metabolism - Eumetopias jubatus (Steller sea lion)
KEGG pathway eju00052
Organism: Eumetopias jubatus (Steller sea lion) (Eukaryotes > Animals > Mammals > Carnivora)
Genes are placed on KEGG's reference pathway by orthology. The organism may not use every step.
Class: Metabolism > Carbohydrate metabolism

[Galactose degradation, Leloir pathway, galactose => alpha-D-glucose-1P (module M00632, complete in this genome)]
(1) D-Galactose <=> alpha-D-Galactose (R10619, EC 5.1.3.3). Catalysed by aldose 1-epimerase: GALM (114219596).
(2) alpha-D-Galactose => alpha-D-Galactose 1-phosphate. ATP + alpha-D-Galactose <=> ADP + alpha-D-Galactose 1-phosphate (R01092, EC 2.7.1.6). Catalysed by galactokinase: GALK1 (114216142).
(3) alpha-D-Galactose 1-phosphate + UDP-glucose <=> UDP-alpha-D-galactose + D-Glucose 1-phosphate. UDP-glucose + alpha-D-Galactose 1-phosphate <=> D-Glucose 1-phosphate + UDP-alpha-D-galactose (R00955, EC 2.7.7.12). Catalysed by UDPglucose--hexose-1-phosphate uridylyltransferase: GALT (114218134).
(4) UDP-alpha-D-galactose <=> UDP-glucose. UDP-glucose <=> UDP-alpha-D-galactose (R00291, EC 5.1.3.2). Catalysed by UDP-glucose 4-epimerase: GALE (114217133).

[Further reactions]
- D-Galactose <=> Galactitol. D-Galactose + NADH + H+ <=> Galactitol + NAD+ (R01093, EC 1.1.1.21). Catalysed by aldehyde reductase: AKR1B1 (114211714).
- D-Tagatose 6-phosphate <=> D-Tagatose 1,6-bisphosphate. D-Tagatose 6-phosphate + ATP <=> D-Tagatose 1,6-bisphosphate + ADP (R03236, EC 2.7.1.11). Catalysed by 6-phosphofructokinase 1: PFKP (114217731), PFKM (114224062), PFKL (114226395).
- D-Tagatose 6-phosphate <=> D-Tagatose 1,6-bisphosphate. CTP + D-Tagatose 6-phosphate <=> CDP + D-Tagatose 1,6-bisphosphate (R03237, EC 2.7.1.11). Catalysed by 6-phosphofructokinase 1: PFKP, PFKM, PFKL.
- D-Tagatose 6-phosphate <=> D-Tagatose 1,6-bisphosphate. UTP + D-Tagatose 6-phosphate <=> UDP + D-Tagatose 1,6-bisphosphate (R03238, EC 2.7.1.11). Catalysed by 6-phosphofructokinase 1: PFKP, PFKM, PFKL.
- D-Tagatose 6-phosphate <=> D-Tagatose 1,6-bisphosphate. ITP + D-Tagatose 6-phosphate <=> IDP + D-Tagatose 1,6-bisphosphate (R03239, EC 2.7.1.11). Catalysed by 6-phosphofructokinase 1: PFKP, PFKM, PFKL.
- D-Galactose <=> Galactitol. D-Galactose + NADPH + H+ <=> Galactitol + NADP+ (R01095, EC 1.1.1.21). Catalysed by aldehyde reductase: AKR1B1.
- UDP-alpha-D-galactose => Lactose. UDP-alpha-D-galactose + D-Glucose <=> UDP + Lactose (R00503, EC 2.4.1.22). Catalysed by alpha-lactalbumin: LALBA (114225868); beta-1,4-galactosyltransferase 1: B4GALT1 (114218153); beta-1,4-galactosyltransferase 2: B4GALT2 (114224318).
- Lactose => alpha-D-Glucose + D-Galactose. Lactose + H2O <=> alpha-D-Glucose + D-Galactose (R01678, EC 3.2.1.108, 3.2.1.23). Catalysed by lactase-phlorizin hydrolase: LCT (114207344); beta-galactosidase: GLB1 (114212212).
- alpha-D-Glucose <=> alpha-D-Glucose 6-phosphate. ATP + alpha-D-Glucose <=> ADP + alpha-D-Glucose 6-phosphate (R01786, EC 2.7.1.1, 2.7.1.2). Catalysed by hexokinase: HK3 (114208634), HK1 (114214114), HKDC1 (114214160), HK2 (114218963); glucokinase: GCK (114202278).
- alpha-D-Glucose 6-phosphate <=> alpha-D-Glucose. alpha-D-Glucose 6-phosphate + H2O <=> alpha-D-Glucose + Orthophosphate (R01788, EC 3.1.3.9). Catalysed by glucose-6-phosphatase: G6PC3 (114200576), G6PC1 (114201342), G6PC2 (114222728).
- alpha-D-Galactosyl-(1->3)-1D-myo-inositol <=> D-Galactose + myo-Inositol. alpha-D-Galactosyl-(1->3)-1D-myo-inositol + H2O <=> myo-Inositol + D-Galactose (R01194, EC 3.2.1.22). Catalysed by alpha-galactosidase: 114202973, GLA (114202977).
- Raffinose => Sucrose. Raffinose + H2O <=> D-Galactose + Sucrose (R01103, EC 3.2.1.22). Catalysed by alpha-galactosidase: 114202973, GLA.
- Sucrose => D-Glucose + D-Fructose. Sucrose + H2O <=> D-Fructose + D-Glucose (R00801, EC 3.2.1.10, 3.2.1.20, 3.2.1.48). Catalysed by sucrase-isomaltase: SI (114209109); maltase-glucoamylase: MGAM (114211793); lysosomal alpha-glucosidase: GAA (114216122); neutral alpha-glucosidase C: GANC (114201671).
- Melibiose => D-Galactose + D-Glucose. Melibiose + H2O <=> D-Galactose + D-Glucose (R01101, EC 3.2.1.22). Catalysed by alpha-galactosidase: 114202973, GLA.
- Stachyose => D-Galactose + Raffinose. Stachyose + H2O <=> Raffinose + D-Galactose (R03634, EC 3.2.1.22). Catalysed by alpha-galactosidase: 114202973, GLA.
- D-Gal alpha 1->6D-Gal alpha 1->6D-Glucose => Melibiose + D-Galactose. D-Gal alpha 1->6D-Gal alpha 1->6D-Glucose + H2O <=> D-Galactose + Melibiose (R05549, EC 3.2.1.22). Catalysed by alpha-galactosidase: 114202973, GLA.
- D-Glucose 1-phosphate <=> UDP-glucose. UTP + D-Glucose 1-phosphate <=> Diphosphate + UDP-glucose (R00289, EC 2.7.7.9). Catalysed by UTP--glucose-1-phosphate uridylyltransferase: UGP2 (114201290).
- D-Glucose 1-phosphate <=> alpha-D-Glucose 6-phosphate (R00959, EC 5.4.2.2). Catalysed by phosphoglucomutase: PGM1 (114212096); phosphoglucomutase / phosphopentomutase: PGM2 (114197194).
- 3-beta-D-Galactosyl-sn-glycerol <=> Glycerol + D-Galactose. 3-beta-D-Galactosyl-sn-glycerol + H2O <=> D-Galactose + Glycerol (R01104, EC 3.2.1.22). Catalysed by alpha-galactosidase: 114202973, GLA.
- Epimelibiose <=> D-Mannose + D-Galactose. Epimelibiose + H2O <=> D-Mannose + D-Galactose (R01329, EC 3.2.1.22). Catalysed by alpha-galactosidase: 114202973, GLA.
- Melibiitol <=> D-Sorbitol + D-Galactose. Melibiitol + H2O <=> D-Sorbitol + D-Galactose (R02926, EC 3.2.1.22). Catalysed by alpha-galactosidase: 114202973, GLA.

[Modules complete in this genome]
- Galactose degradation, Leloir pathway, galactose => alpha-D-glucose-1P (M00632)
- UDP-Gal biosynthesis, Gal => UDP-Gal (M00554)
